Molybdopterin biosynthesis in Rathayibacter toxicus

Class: Cofactor biosynthesis. Proteins placed by automatic annotation (unreviewed entries).

Member: molybdopterin molybdotransferase (EC 2.10.1.1). Genes: VT73_08900 (A0A0U1PRI7)
  adenylyl-molybdopterin + molybdate = Mo-molybdopterin + AMP + H(+) [RHEA:35047]
Member: GTP 3',8-cyclase (EC 4.1.99.22). Genes: moaA (VT73_08895, A0A0C5B9R2)
  GTP + AH2 + S-adenosyl-L-methionine = (8S)-3',8-cyclo-7,8-dihydroguanosine 5'-triphosphate + 5'-deoxyadenosine + L-methionine + A + H(+) [RHEA:49576]
Member: cyclic pyranopterin monophosphate synthase (EC 4.6.1.17). Genes: moaC (VT73_08905, A0A0C5BE84)
  (8S)-3',8-cyclo-7,8-dihydroguanosine 5'-triphosphate = cyclic pyranopterin phosphate + diphosphate [RHEA:49580]
Other members. Genes: VT73_08910 (A0A0U1PRY2)
